AGORA2 Clostridium saccharoperbutylacetonicum N1 4 HMT: genome-scale metabolic model of Clostridium saccharoperbutylacetonicum N1 4 HMT (version 2.01)
AGORA2 reconstructs the metabolism of human-associated microbes: drafts from KBase/ModelSEED refined with the DEMETER pipeline (Heinken et al. 2023, PMID 36658342).

The model has 2015 reactions, 1612 metabolites and 1401 genes. Metabolites by compartment: cytosol 1116, extracellular space 496.

Subsystems (reactions, genes):
- Exchange/demand reaction: 514, 128
- Glycerophospholipid metabolism: 187, 33
- Transport, extracellular: 182, 264
- Drug metabolism: 175, 7
- Fatty acid synthesis: 95, 30
- Nucleotide interconversion: 73, 46
- Cell wall biosynthesis: 68, 38
- Glycolysis/gluconeogenesis: 33, 74
- Folate metabolism: 32, 28
- Vitamin B12 metabolism: 30, 29
- Starch and sucrose metabolism: 30, 35
- Valine, leucine, and isoleucine metabolism: 28, 38
- Methionine and cysteine metabolism: 26, 41
- Arginine and proline metabolism: 24, 36
- Pyrimidine synthesis: 23, 19
- Pyruvate metabolism: 20, 40
- NAD metabolism: 19, 19
- Peptide metabolism: 18, 3
- Glycine, serine, alanine, and threonine metabolism: 18, 34
- Pyrimidine catabolism: 18, 14
- Pentose phosphate pathway: 18, 40
- Butanoate metabolism: 16, 25
- Pentose and glucuronate interconversions: 16, 34
- Aminosugar metabolism: 15, 24
- Reactions with no subsystem: 15, 17
- Ubiquinone and other terpenoid-quinone biosynthesis: 14, 8
- Terpenoid backbone biosynthesis: 14, 11
- Fructose and mannose metabolism: 14, 22
- Purine catabolism: 13, 15
- Thiamine metabolism: 13, 15
- Histidine metabolism: 13, 16
- CoA synthesis: 12, 13
- Vitamin B2 metabolism: 12, 16
- Tryptophan metabolism: 11, 21
- Citric acid cycle: 11, 28
- Purine synthesis: 11, 10
- Phenylalanine metabolism: 11, 27
- Vitamin B6 metabolism: 10, 15
- Glyoxylate and dicarboxylate metabolism: 10, 11
- Lysine metabolism: 9, 20
- Alanine and aspartate metabolism: 9, 21
- Propanoate metabolism: 8, 25
- Glutamate metabolism: 8, 28
- Fatty acid oxidation: 8, 19
- Urea cycle: 8, 9
- Sulfur metabolism: 8, 19
- Plant polysaccharide degradation: 8, 10
- Galactose metabolism: 8, 20
- Tyrosine metabolism: 7, 24
- Biotin metabolism: 6, 9
- Heme synthesis: 5, 6
- Beta-alanine metabolism: 4, 5
- Nucleotide salvage pathway: 4, 6
- Cholesterol metabolism: 4, 5
- Lipopolysaccharide biosynthesis: 4, 8
- Glutathione metabolism: 3, 4
- Tetrahydrobiopterin metabolism: 3, 3
- Squalene and cholesterol synthesis: 3, 7
- Selenoamino acid metabolism: 3, 5
- Nitrogen metabolism: 3, 11
- Unassigned: 3, 3
- Benzoate degradation: 2, 3
- Ascorbate and aldarate metabolism: 2, 4
- Nucleotide sugar metabolism: 2, 7
- tRNA Charging: 2, 2
- Biosynthesis of siderophore group nonribosomal peptides: 2, 3
- Naphthalene degradation: 2, 4
- ROS detoxification: 2, 5
- Aminobenzoate degradation: 1, 1
- Methane metabolism: 1, 2
- Phosphonate and phosphinate metabolism: 1, 1
- Heparan sulfate degradation: 1, 4
- Miscellaneous: 1, 1
- Inositol phosphate metabolism: 1, 4
- Taurine and hypotaurine metabolism: 1, 2
- O-glycan degradation: 1, 13
- Oxidative phosphorylation: 1, 1
- Vitamin A metabolism: 1, 7
- Carbon fixation in photosynthetic organisms: 1, 2
- Others: 1, 1
- Bile acid synthesis: 1, 7

Biomass reaction biomass016: 0.0079397 10-Formyltetrahydrofolate + 0.0079397 2-Demethylmenaquinone 8 + 0.0079397 5-Methyltetrahydrofolate + 0.0079397 acyl carrier protein + 0.0018061 Peptidoglycan polymer (n subunits) + 0.0079397 Adenosylcobalamin + 0.0018061 Anteisoheptadecanoyllipoteichoic acid (n=24), linked, unsubstituted + 0.0018061 Anteisoheptadecanoyllipoteichoic acid (n=24), linked, N-acetyl-D-glucosamine + 0.0018061 Anteisoheptadecanoyllipoteichoic acid (n=24), linked, D-alanine substituted + 0.0018061 Anteisoheptadecanoyllipoteichoic acid (n=24), linked, glucose substituted + 0.26756 L-alanine + 0.0079397 S-Adenosyl-L-methionine + 0.1934 L-arginine + 0.14833 L-asparagine + 0.14833 L-aspartate + 41.2914 ATP + 0.0079397 calcium(2+) + 0.0079397 Chloride + 0.0085871 cardiolipin (tetraoctadecanoyl, n-C18:0) + 0.0085871 cardiolipin (14-methyl-hexadecanoyl, anteiso-C17) + 0.0085871 cardiolipin (15-methyl-hexadecanoyl, iso-C17) + 0.0079397 Coenzyme A + 0.0079397 Co2+ + 0.026124 CTP + 0.0079397 Cu2+ + 0.056954 L-cysteine + 0.01894 dATP + 0.0079395 dCTP + 0.0079395 dGTP + DNA replication + 0.01894 dTTP + 0.0079397 Flavin adenine dinucleotide oxidized + 0.0079397 Fe2+ + 0.0079397 Fe3+ + 0.26101 L-glutamine + 0.26101 L-glutamate + 0.40933 Glycine + 0.0018061 glycerol teichoic acid (n=45), linked, unsubstituted + 0.0018061 glycerol teichoic acid (n=45), linked, D-ala substituted + 0.0018061 glycerol teichoic acid (n=45), linked, glucose substituted + 0.0079397 Reduced glutathione + 0.042403 GTP + 41.257 proton + 0.081948 L-histidine + 0.0018061 Isoheptadecanoyllipoteichoic acid (n=24), linked, unsubstituted + 0.0018061 Isoheptadecanoyllipoteichoic acid (n=24), linked, N-acetyl-D-glucosamine + 0.0018061 Isoheptadecanoyllipoteichoic acid (n=24), linked, D-alanine substituted + 0.0018061 Isoheptadecanoyllipoteichoic acid (n=24), linked, glucose substituted + 0.27043 L-isoleucine + 0.0079397 potassium + 0.34746 L-leucine + 0.3237 L-lysine + 0.1135 L-methionine + 0.0079397 magnesium + 0.0079397 Mn2+ + 0.0079397 Menaquinone 8 + 0.0079397 Nicotinamide adenine dinucleotide + 0.0079397 Nicotinamide adenine dinucleotide phosphate + 0.0085871 phosphatidylethanolamine (dioctadecanoyl, n-C18:0) + 0.0085871 Phosphatidylethanolamine (14-methyl-hexadecanoyl, anteiso-C17) + 0.0085871 Phosphatidylethanolamine (15-methyl-hexadecanoyl, iso-C17) + 0.0085871 Phosphatidylglycerol (dioctadecanoyl, n-C18:0) + 0.0085871 Phosphatidylglycerol (14-methyl-hexadecanoyl, anteiso-C17) + 0.0085871 Phosphatidylglycerol (15-methyl-hexadecanoyl, iso-C17) + 0.17619 L-phenylalanine + 0.0079397 Protoheme + 0.16103 L-proline + Protein biosynthesis + 0.0079397 Putrescine + 0.0079397 Pyridoxal 5-phosphate + 0.0079397 Ubiquinone-8 + 0.0079397 Riboflavin + RNA transcription + 0.21675 L-serine + 0.0079397 Siroheme + 0.0079397 sulfate + 0.0079397 Spermidine + 0.0018061 Stearoyllipoteichoic acid (n=24), linked, unsubstituted + 0.0018061 Stearoyllipoteichoic acid (n=24), linked, N-acetyl-D-glucosamine + 0.0018061 Stearoyllipoteichoic acid (n=24), linked, D-alanine substituted + 0.0018061 Stearoyllipoteichoic acid (n=24), linked, glucose substituted + 0.0018061 minor teichoic acid (acetylgalactosamine glucose phosphate, n=30) + 0.001806 teichuronic acid (GlcA + GalNac, 45 repeating unit) + 0.0079397 5,6,7,8-Tetrahydrofolate + 0.0079397 Thiamine diphosphate + 0.18684 L-threonine + 0.054496 L-tryptophan + 0.11104 L-tyrosine + 0.0018061 Undecaprenyl diphosphate + 0.001806 UDP-D-glucuronate + 0.028225 UTP + 0.30772 L-valine + 0.0079397 Zinc => 0.0072242 Peptidoglycan polymer (n-1 subunits) + 41.257 ADP + 0.0079397 apoprotein + Produced biomass + 0.0079397 Cobinamide + 0.0079397 5,6-Dimethylbenzimidazole + 45.354 Water + 41.2491 hydrogenphosphate + 0.1849 Diphosphate